A KEGG organism pathway
Organism: Oceanimonas pelagia (Prokaryotes > Bacteria > other Gammaproteobacteria > Oceanimonas)
Derived from the reference map by orthology, which does not show that the pathway is active here.

Reaction sequence 1:
Step 1: D-Fructose 6-phosphate => D-Glucosamine 6-phosphate. L-Glutamine + D-Fructose 6-phosphate <=> L-Glutamate + D-Glucosamine 6-phosphate (R00768, EC 2.6.1.16). Catalysed by glutamine---fructose-6-phosphate transaminase (isomerizing): glmS (PU634_15910).
Step 2: D-Glucosamine 6-phosphate <=> alpha-D-Glucosamine 1-phosphate. alpha-D-Glucosamine 1-phosphate <=> D-Glucosamine 6-phosphate (R02060, EC 5.4.2.10). Catalysed by phosphoglucosamine mutase: glmM (PU634_10040).
Step 3: alpha-D-Glucosamine 1-phosphate => N-Acetyl-alpha-D-glucosamine 1-phosphate. Acetyl-CoA + alpha-D-Glucosamine 1-phosphate <=> CoA + N-Acetyl-alpha-D-glucosamine 1-phosphate (R05332, EC 2.3.1.157). Catalysed by bifunctional UDP-N-acetylglucosamine pyrophosphorylase / glucosamine-1-phosphate N-acetyltransferase: glmU (PU634_15900).
Step 4: N-Acetyl-alpha-D-glucosamine 1-phosphate => UDP-N-acetyl-alpha-D-glucosamine. UTP + N-Acetyl-alpha-D-glucosamine 1-phosphate <=> Diphosphate + UDP-N-acetyl-alpha-D-glucosamine (R00416, EC 2.7.7.23). Catalysed by bifunctional UDP-N-acetylglucosamine pyrophosphorylase / glucosamine-1-phosphate N-acetyltransferase: glmU.
Step 5: UDP-N-acetyl-alpha-D-glucosamine => UDP-N-acetyl-3-(1-carboxyvinyl)-D-glucosamine. Phosphoenolpyruvate + UDP-N-acetyl-alpha-D-glucosamine <=> UDP-N-acetyl-3-(1-carboxyvinyl)-D-glucosamine + Orthophosphate (R00660, EC 2.5.1.7). Catalysed by UDP-N-acetylglucosamine 1-carboxyvinyltransferase: murA (PU634_13770).
Step 6: UDP-N-acetyl-3-(1-carboxyvinyl)-D-glucosamine => UDP-N-acetylmuramate. UDP-N-acetylmuramate + NAD+ <=> UDP-N-acetyl-3-(1-carboxyvinyl)-D-glucosamine + NADH + H+ (R03191, EC 1.3.1.98). Catalysed by UDP-N-acetylmuramate dehydrogenase: murB (PU634_14380). Alternatively: UDP-N-acetylmuramate + NADP+ <=> UDP-N-acetyl-3-(1-carboxyvinyl)-D-glucosamine + NADPH + H+ (R03192, EC 1.3.1.98). Catalysed by UDP-N-acetylmuramate dehydrogenase: murB.

Reaction sequence 2:
Step 1: D-Fructose 6-phosphate <=> D-Mannose 6-phosphate. D-Mannose 6-phosphate <=> D-Fructose 6-phosphate (R00772, EC 5.3.1.8). Catalysed by mannose-1-phosphate guanylyltransferase / mannose-6-phosphate isomerase: PU634_08735.
Step 2: D-Mannose 6-phosphate <=> D-Mannose 1-phosphate (R01818, EC 5.4.2.8). Catalysed by phosphomannomutase: PU634_08780.
Step 3: D-Mannose 1-phosphate <=> GDP-mannose. GTP + D-Mannose 1-phosphate <=> Diphosphate + GDP-mannose (R00885, EC 2.7.7.13). Catalysed by mannose-1-phosphate guanylyltransferase / mannose-6-phosphate isomerase: PU634_08735.

Reaction sequence 3 (genes listed for only part of it):
Step 1: alpha-D-Glucose => alpha-D-Glucose 6-phosphate. Reaction R01786 or R02189. No gene is listed for this step.
Step 2: alpha-D-Glucose 6-phosphate <=> D-Glucose 1-phosphate. D-Glucose 1-phosphate <=> alpha-D-Glucose 6-phosphate (R00959, EC 5.4.2.2). Catalysed by phosphoglucomutase: pgm (PU634_06300).
Step 3: D-Glucose 1-phosphate <=> UDP-glucose. UTP + D-Glucose 1-phosphate <=> Diphosphate + UDP-glucose (R00289, EC 2.7.7.9). Catalysed by UTP--glucose-1-phosphate uridylyltransferase: galU (PU634_09820).

Reaction sequence 4 (genes listed for only part of it):
Step 1: 1,6-Anhydro-N-acetyl-beta-muramate => N-Acetylmuramic acid 6-phosphate. ATP + 1,6-Anhydro-N-acetyl-beta-muramate + H2O <=> ADP + N-Acetylmuramic acid 6-phosphate (R12755, EC 2.7.1.170). Catalysed by anhydro-N-acetylmuramic acid kinase: PU634_16700.
Step 2: N-Acetylmuramic acid 6-phosphate => N-Acetylmuramate. N-Acetylmuramic acid 6-phosphate + H2O <=> N-Acetylmuramate + Orthophosphate (R11785, EC 3.1.3.105). Catalysed by N-acetyl-D-muramate 6-phosphate phosphatase: PU634_06170.
Step 3: N-Acetylmuramate => N-Acetylmuramic acid alpha-1-phosphate. Reaction R11024. No gene is listed for this step.
Step 4: N-Acetylmuramic acid alpha-1-phosphate => UDP-N-acetylmuramate. Reaction R11025. No gene is listed for this step.

Further reactions:
* N-Acetyl-D-glucosamine => N-Acetyl-D-glucosamine 6-phosphate. ATP + N-Acetyl-D-glucosamine <=> ADP + N-Acetyl-D-glucosamine 6-phosphate (R01201, EC 2.7.1.59). Catalysed by N-acetylglucosamine kinase: PU634_09445.
* UDP-glucose <=> UDP-alpha-D-galactose (R00291, EC 5.1.3.2). Catalysed by UDP-glucose 4-epimerase: galE (PU634_03935).
* D-Glucosamine 6-phosphate => D-Fructose 6-phosphate. D-Glucosamine 6-phosphate + H2O <=> D-Fructose 6-phosphate + Ammonia (R00765, EC 3.5.99.6). Catalysed by glucosamine-6-phosphate deaminase: nagB (PU634_09090).
* N-Acetyl-D-glucosamine 6-phosphate => D-Glucosamine 6-phosphate. N-Acetyl-D-glucosamine 6-phosphate + H2O <=> D-Glucosamine 6-phosphate + Acetate (R02059, EC 3.5.1.25). Catalysed by N-acetylglucosamine-6-phosphate deacetylase: nagA (PU634_09095).
* N-Acetyl-D-glucosamine => N-Acetyl-D-glucosamine 6-phosphate. Protein N(pi)-phospho-L-histidine + N-Acetyl-D-glucosamine <=> Protein histidine + N-Acetyl-D-glucosamine 6-phosphate (R05199, EC 2.7.1.193). Catalysed by sugar PTS system EIIA component: crr (PU634_03030); N-acetylglucosamine PTS system EIICBA or EIICB component: nagE (PU634_09085).
* Chitobiose => N-Acetyl-D-glucosamine. Chitobiose + H2O <=> 2 N-Acetyl-D-glucosamine (R00022, EC 3.2.1.52). Catalysed by beta-N-acetylhexosaminidase: nagZ (PU634_08510).
* N-Acetylmuramic acid 6-phosphate <=> N-Acetyl-D-glucosamine 6-phosphate. (R)-Lactate + N-Acetyl-D-glucosamine 6-phosphate <=> N-Acetylmuramic acid 6-phosphate + H2O (R08555, EC 4.2.1.126). Catalysed by N-acetylmuramic acid 6-phosphate etherase: murQ (PU634_16695).
* N-Acetylmuramate => N-Acetylmuramic acid 6-phosphate. N-Acetylmuramate + Protein N(pi)-phospho-L-histidine <=> N-Acetylmuramic acid 6-phosphate + Protein histidine (R08559, EC 2.7.1.192). Catalysed by sugar PTS system EIIA component: crr.
* alpha-D-Glucose 6-phosphate <=> beta-D-Fructose 6-phosphate (R02740, EC 5.3.1.9). Catalysed by glucose-6-phosphate isomerase: pgi (PU634_03940).
* alpha-D-Glucose 6-phosphate <=> D-Fructose 6-phosphate (R13199, EC 5.3.1.9). Catalysed by glucose-6-phosphate isomerase: pgi.
* D-Glucose => alpha-D-Glucose 6-phosphate. Protein N(pi)-phospho-L-histidine + D-Glucose <=> Protein histidine + alpha-D-Glucose 6-phosphate (R02738, EC 2.7.1.199). Catalysed by sugar PTS system EIIA component: crr.

Other genes on the map:
* gmd (PU634_08770): GDP-mannose 4,6-dehydratase [K01711; EC 4.2.1.47]
* PU634_08775: GDP-mannose 4,6-dehydratase [K22252; EC 1.1.1.135]

The pathway described above: Amino sugar and nucleotide sugar metabolism - Oceanimonas pelagia
KEGG pathway ope00520
Class: Metabolism > Glycan biosynthesis and metabolism

Modules complete in this genome:
* UDP-GlcNAc biosynthesis, prokaryotes, Fru-6P => UDP-GlcNAc (M00909)
* UDP-MurNAc biosynthesis, Fru-6P => UDP-MurNAc (M00995)
* GDP-Man biosynthesis, Fru-6P => GDP-Man (M01000)
